# Histidine metabolism - Zalophus californianus (California sea lion)
KEGG pathway zca00340
Organism: Zalophus californianus (California sea lion) (Eukaryotes > Animals > Mammals > Carnivora)
Projected from a reference pathway through KEGG orthologs, so not all of it need apply to this organism.
Class: Metabolism > Amino acid metabolism

## Histidine degradation, histidine => N-formiminoglutamate => glutamate (module M00045, complete in this genome)
Step 1: L-Histidine => Urocanate. L-Histidine <=> Urocanate + Ammonia (R01168, EC 4.3.1.3). Catalysed by histidine ammonia-lyase: HAL (113921604).
Step 2: Urocanate => 4-Imidazolone-5-propanoate. 4-Imidazolone-5-propanoate <=> Urocanate + H2O (R02914, EC 4.2.1.49). Catalysed by urocanate hydratase: UROC1 (113916617).
Step 3: 4-Imidazolone-5-propanoate => N-Formimino-L-glutamate. 4-Imidazolone-5-propanoate + H2O <=> N-Formimino-L-glutamate (R02288, EC 3.5.2.7). Catalysed by imidazolonepropionase: AMDHD1 (113921865).
Step 4: N-Formimino-L-glutamate => N-Formyl-L-glutamate. Reaction R02286. No gene is listed for this step.
Step 5: N-Formyl-L-glutamate => L-Glutamate. Reaction R00525. No gene is listed for this step.
- Alternative to steps 4-5: N-Formimino-L-glutamate <=> L-Glutamate. 5-Formiminotetrahydrofolate + L-Glutamate <=> Tetrahydrofolate + N-Formimino-L-glutamate (R02287, EC 2.1.2.5). Catalysed by glutamate formiminotransferase / formiminotetrahydrofolate cyclodeaminase: FTCD (113917692).

## Further reactions
- N(pi)-Methyl-L-histidine => beta-Alanyl-N(pi)-methyl-L-histidine. ATP + N(pi)-Methyl-L-histidine + beta-Alanine <=> ADP + Orthophosphate + beta-Alanyl-N(pi)-methyl-L-histidine (R03286, EC 6.3.2.11). Catalysed by carnosine synthase: CARNS1 (113914532).
- beta-Alanyl-N(pi)-methyl-L-histidine => N(pi)-Methyl-L-histidine. beta-Alanyl-N(pi)-methyl-L-histidine + H2O <=> beta-Alanine + N(pi)-Methyl-L-histidine (R03288, EC 3.4.13.20). Catalysed by beta-Ala-His dipeptidase: CNDP1 (113912534).
- Imidazole-4-acetaldehyde => Imidazole-4-acetate. Imidazole-4-acetaldehyde + NAD+ + H2O <=> Imidazole-4-acetate + NADH + H+ (R04065, EC 1.2.1.3). Catalysed by aldehyde dehydrogenase (NAD+): ALDH1B1 (113934965), 118356790, 118357261, 113922238, ALDH3A2 (113939699), 113917624, 118356251, ALDH2 (113912476), ALDH16A1 (113936072); aldehyde dehydrogenase family 9 member A1: ALDH9A1 (113933528); aldehyde dehydrogenase family 7 member A1: ALDH7A1 (113928974).
- N-Formyl-L-aspartate => L-Aspartate. N-Formyl-L-aspartate + H2O <=> Formate + L-Aspartate (R00526, EC 3.5.1.15). Catalysed by aspartoacylase: ASPA (113939395).
- L-Histidine => Carnosine. ATP + L-Histidine + beta-Alanine <=> ADP + Orthophosphate + Carnosine (R01164, EC 6.3.2.11). Catalysed by carnosine synthase: CARNS1.
- Carnosine => L-Histidine. Carnosine + H2O <=> beta-Alanine + L-Histidine (R01166, EC 3.4.13.18, 3.4.13.20). Catalysed by beta-Ala-His dipeptidase: CNDP1; cytosolic nonspecific dipeptidase: CNDP2 (113912663).
- L-Histidine => Histamine. L-Histidine <=> Histamine + CO2 (R01167, EC 4.1.1.22). Catalysed by histidine decarboxylase: HDC (113909833).
- Histamine => Imidazole-4-acetaldehyde. Histamine + Oxygen + H2O <=> Imidazole-4-acetaldehyde + Ammonia + Hydrogen peroxide (R02150, EC 1.4.3.22). Catalysed by diamine oxidase: AOC1 (113910982).
- Histamine => N-Methylhistamine. S-Adenosyl-L-methionine + Histamine <=> S-Adenosyl-L-homocysteine + N-Methylhistamine (R02155, EC 2.1.1.8). Catalysed by histamine N-methyltransferase: HNMT (113920985).
- N-Methylhistamine => Methylimidazole acetaldehyde. N-Methylhistamine + H2O + Oxygen <=> Methylimidazole acetaldehyde + Ammonia + Hydrogen peroxide (R04674, EC 1.4.3.22, 1.4.3.4). Catalysed by monoamine oxidase: 113930699, MAOB (113930952); diamine oxidase: AOC1.
- Methylimidazole acetaldehyde => Methylimidazoleacetic acid. Methylimidazole acetaldehyde + NAD+ + H2O <=> Methylimidazoleacetic acid + NADH + H+ (R04996, EC 1.2.1.5). Catalysed by aldehyde dehydrogenase (NAD(P)+): ALDH3A1 (113939433), ALDH3B1 (113914352), ALDH3B2 (113914500).
- Carnosine => beta-Alanyl-N(pi)-methyl-L-histidine. S-Adenosyl-L-methionine + Carnosine <=> S-Adenosyl-L-homocysteine + beta-Alanyl-N(pi)-methyl-L-histidine (R02144, EC 2.1.1.22). Catalysed by carnosine N-methyltransferase: CARNMT1 (113934385).

## Compounds on the reference map, across all species
L-Glutamate; 2-Oxoglutarate; L-Aspartate; 5-Phospho-alpha-D-ribose 1-diphosphate; L-Histidine; Carnosine; Histamine; N-Formimino-L-glutamate; Urocanate; L-Histidinol; N-Formyl-L-aspartate; N-Formyl-L-glutamate; L-Histidinol phosphate; N(pi)-Methyl-L-histidine; beta-Alanyl-N(pi)-methyl-L-histidine; 3-(Imidazol-4-yl)-2-oxopropyl phosphate; L-Histidinal; 1-(5-Phospho-D-ribosyl)-ATP; Phosphoribosyl-AMP; Imidazole-4-acetate; Imidazol-5-yl-pyruvate; N-Formimino-L-aspartate; 4-Imidazolone-5-propanoate; 1-(5-Phosphoribosyl)imidazole-4-acetate; D-erythro-1-(Imidazol-4-yl)glycerol 3-phosphate; 1-(5'-Phosphoribosyl)-5-amino-4-imidazolecarboxamide; 5-(5-Phospho-D-ribosylaminoformimino)-1-(5-phosphoribosyl)-imidazole-4-carboxamide; N-(5'-Phospho-D-1'-ribulosylformimino)-5-amino-1-(5''-phospho-D-ribosyl)-4-imidazolecarboxamide; N-Methylhistamine; Imidazole-4-acetaldehyde; (1-Ribosylimidazole)-4-acetate; 4-Imidazolone-5-acetate; 4-(beta-Acetylaminoethyl)imidazole; Hydantoin-5-propionate; Imidazole lactate; Ergothioneine; Thiourocanic acid; 4-Oxoglutaramate; Hercynine; Methylimidazole acetaldehyde; Methylimidazoleacetic acid; N-Carbamyl-L-glutamate; Isoglutamine; Formylisoglutamine; Dihydrourocanate; S-(Hercyn-2-yl)-L-cysteine S-oxide; gamma-L-Glutamyl-S-(hercyn-2-yl)-L-cysteine S-oxide

## Modules complete in this genome
- Histidine degradation, histidine => N-formiminoglutamate => glutamate (M00045)

## Related pathways
- Pentose phosphate pathway; Purine metabolism; Alanine, aspartate and glutamate metabolism
